# Phagosome - Desmodus rotundus (common vampire bat)
KEGG pathway dro04145
Organism: Desmodus rotundus (common vampire bat) (Eukaryotes > Animals > Mammals > Chiroptera)
Genes are placed on KEGG's reference pathway by orthology. The organism may not use every step.
Class: Cellular Processes > Transport and catabolism

Phagocytosis is the process of taking in relatively large particles by a cell, and is a central mechanism in the tissue remodeling, inflammation, and defense against infectious agents. A phagosome is formed when the specific receptors on the phagocyte surface recognize ligands on the particle surface. After formation, nascent phagosomes progressively acquire digestive characteristics. This maturation of phagosomes involves regulated interaction with the other membrane organelles, including recycling endosomes, late endosomes and lysosomes. The fusion of phagosomes and lysosomes releases toxic products that kill most bacteria and degrade them into fragments. However, some bacteria have strategies to escape the bactericidal mechanisms associated with phagocytosis and survive within host phagocytes.

Interactions and regulation (reference wiring, genes placed by orthology):
- Key: -> activation, -| inhibition, => induced expression, =| repressed expression, --- binding, -+- dissociation, ..> indirect effect, -/- lost interaction, ... state change.
- the complex of EEA1 + RAB5A/RAB5B/RAB5C --- PIK3C3
- the complex of DYNC1H1 group (DYNC1H1, DYNC2H1, DYNC1I2, DYNC1I1, DYNC1LI2, DYNC1LI1) + RAB7A/RAB7B + RILP --- the complex of TUBA4A group (TUBA4A, TUBA8, TUBA1B, TUBAL3, 112301743 [TUBA], 112301806 [TUBA], 112307926 [TUBA], 112318375 [TUBA], 112318638 [TUBA]) + TUBB3 group (TUBB3, TUBB2B, TUBB2A, TUBB, TUBB1, TUBB4B, TUBB4A, TUBB6)
- TUBA4A group --- TUBB3 group

Genes:
- PIK3C3 (112322978): phosphatidylinositol 3-kinase catalytic subunit type 3 [K00914; EC 2.7.1.137]
- PIKFYVE (112307670): 1-phosphatidylinositol 3-phosphate 5-kinase isoform X1 [K00921; EC 2.7.1.150]
- PIK3CD (112299448): phosphatidylinositol 4,5-bisphosphate 3-kinase catalytic subunit delta isoform [K00922; EC 2.7.1.153]
- PIK3CA (112307667): phosphatidylinositol 4,5-bisphosphate 3-kinase catalytic subunit alpha isoform [K00922; EC 2.7.1.153]
- PIK3CB (112310002): phosphatidylinositol 4,5-bisphosphate 3-kinase catalytic subunit beta isoform isoform X1 [K00922; EC 2.7.1.153]
- ALPL (112299186): alkaline phosphatase, tissue-nonspecific isozyme [K01077; EC 3.1.3.1]
- ALPI (112307888): intestinal-type alkaline phosphatase [K01077; EC 3.1.3.1]
- ELANE (112312421): neutrophil elastase [K01327; EC 3.4.21.37]
- CTSB (112312250): cathepsin B isoform X1 [K01363; EC 3.4.22.1]
- CTSV (112302733): LOW QUALITY PROTEIN: cathepsin L2 [K01365; EC 3.4.22.15]
- 112302874: cathepsin L1-like [K01365; EC 3.4.22.15]
- CTSS (112313687): cathepsin S [K01368; EC 3.4.22.27]
- CTSK (112313792): cathepsin K [K01371; EC 3.4.22.38]
- CTSD (112317266): cathepsin D [K01379; EC 3.4.23.5]
- MMP8 (112317541): neutrophil collagenase [K01402; EC 3.4.24.34]
- MMP9 (112304108): matrix metalloproteinase-9 [K01403; EC 3.4.24.35]
- DNM3 (112298454): dynamin-3 isoform X1 [K01528; EC 3.6.5.5]
- DNM1 (112306389): LOW QUALITY PROTEIN: dynamin-1 [K01528; EC 3.6.5.5]
- ATP6V1H (112320762): V-type proton ATPase subunit H isoform X1 [K02144]
- ATP6V1A (112320533): V-type proton ATPase catalytic subunit A [K02145; EC 7.1.2.2]
- ATP6V0D1 (112300822): V-type proton ATPase subunit d 1 [K02146]
- ATP6V0D2 (112320856): V-type proton ATPase subunit d 2 [K02146]
- ATP6V1B1 (112297842): V-type proton ATPase subunit B, kidney isoform isoform X1 [K02147]
- ATP6V1B2 (112305088): V-type proton ATPase subunit B, brain isoform [K02147]
- ATP6V1C2 (112297717): V-type proton ATPase subunit C 2 isoform X1 [K02148]
- ATP6V1C1 (112315457): V-type proton ATPase subunit C 1 [K02148]
- ATP6V1D (112311894): LOW QUALITY PROTEIN: V-type proton ATPase subunit D [K02149]
- ATP6V1E2 (112298088): V-type proton ATPase subunit E 2 [K02150]
- ATP6V1E1 (112311685): V-type proton ATPase subunit E 1 [K02150]
- ATP6V1F (112299881): V-type proton ATPase subunit F [K02151]
- ATP6V1G2 (112302070): V-type proton ATPase subunit G 2 [K02152]
- ATP6V1G1 (112306428): V-type proton ATPase subunit G 1 [K02152]
- ATP6V1G3 (112318916): V-type proton ATPase subunit G 3 [K02152]
- 112308345: V-type proton ATPase subunit e 2 [K02153]
- ATP6V0E2 (112308346): V-type proton ATPase subunit e 2 [K02153]
- ATP6V0E1 (112319542): V-type proton ATPase subunit e 1 [K02153]
- ATP6V0A1 (112298564): V-type proton ATPase 116 kDa subunit a isoform X1 [K02154]
- ATP6V0A4 (112299776): V-type proton ATPase 116 kDa subunit a isoform X1 [K02154]
- ATP6V0A2 (112310801): V-type proton ATPase 116 kDa subunit a isoform X1 [K02154]
- TCIRG1 (112317092): V-type proton ATPase 116 kDa subunit a [K02154]
- ATP6V0C (112298316): V-type proton ATPase 16 kDa proteolipid subunit [K02155]
- PIK3R2 (112305224): phosphatidylinositol 3-kinase regulatory subunit beta [K02649]
- PIK3R3 (112314466): phosphoinositide-3-kinase regulatory subunit alpha/beta/delta [K02649]
- PIK3R1 (112321016): phosphatidylinositol 3-kinase regulatory subunit alpha isoform X1 [K02649]
- ATP6V0B (112314545): V-type proton ATPase 21 kDa proteolipid subunit [K03661]
- ATP6AP1 (112296333): V-type proton ATPase subunit S1 [K03662]
- C3 (112312430): complement C3 [K03990]
- 112305370: LOW QUALITY PROTEIN: mannose-binding protein A-like [K03991]
- MBL2 (112307312): mannose-binding protein C [K03991]
- CR1 (112318208): complement receptor type 1 [K04011]
- CD14 (112318027): monocyte differentiation antigen CD14 [K04391]
- RAC1 (112319549): ras-related C3 botulinum toxin substrate 1 [K04392]
- DCTN1 (112302952): dynactin subunit 1 isoform X1 [K04648]
- THBS2 (112297305): thrombospondin-2 [K04659]
- COMP (112305111): cartilage oligomeric matrix protein [K04659]
- THBS4 (112307475): thrombospondin-4 [K04659]
- THBS3 (112316816): thrombospondin-3 isoform X1 [K04659]
- CFTR (112300407): cystic fibrosis transmembrane conductance regulator isoform X1 [K05031; EC 5.6.1.6]
- TLR1 (112316768): toll-like receptor 1 [K05398]
- TAP1 (112302332): antigen peptide transporter 1 isoform X1 [K05653; EC 7.4.2.14]
- TAP2 (112302216): antigen peptide transporter 2 [K05654; EC 7.4.2.14]
- ACTG1 (112298712): actin, cytoplasmic 2 [K05692]
- ACTB (112319437): actin, cytoplasmic 1 [K05692]
- ITGB1 (112317701): integrin beta-1 [K05719]
- SYK (112307282): tyrosine-protein kinase SYK [K05855; EC 2.7.10.2]
- CD36 (112303442): platelet glycoprotein 4 [K06259]
- ITGAM (112304783): integrin alpha-M [K06461]
- 112297203: low affinity immunoglobulin gamma Fc region receptor III-B-like [K06463]
- ITGB2 (112304402): integrin beta-2 [K06464]
- 112297214: low affinity immunoglobulin gamma Fc region receptor III-like [K06472]
- ITGA2 (112315265): integrin alpha-2 [K06481]
- ITGA5 (112318448): integrin alpha-5 [K06484]
- ITGAV (112305765): integrin alpha-V [K06487]
- ITGB3 (112316322): integrin beta-3 [K06493]
- CD63 (112319079): CD63 antigen [K06497]
- FCGR1A (112314050): high affinity immunoglobulin gamma Fc receptor I-like [K06498]
- LAMP2 (112310389): lysosome-associated membrane glycoprotein 2 isoform X1 [K06528]
- LAMP1 (112321477): lysosome-associated membrane glycoprotein 1 [K06528]
- MSR1 (112306740): LOW QUALITY PROTEIN: macrophage scavenger receptor types I and II [K06558]
- MRC2 (112316323): C-type mannose receptor 2 [K06560]
- MRC1 (112318853): macrophage mannose receptor 1 [K06560]
- PLA2R1 (112322214): secretory phospholipase A2 receptor [K06560]
- CD209 (112304984): CD209 antigen [K06563]
- ITGB5 (112320641): integrin beta-5 [K06588]
- 112297492: RLA class I histocompatibility antigen, alpha chain 11/11-like [K06751]
- 112302342: patr class I histocompatibility antigen, A-126 alpha chain-like [K06751]
- 112302447: H-2 class I histocompatibility antigen, Q9 alpha chain-like [K06751]
- 112302469: patr class I histocompatibility antigen, A-126 alpha chain-like [K06751]
- 112313872: patr class I histocompatibility antigen, alpha chain E-like [K06751]
- 112313873: patr class I histocompatibility antigen, A-2 alpha chain-like [K06751]
- 112313875: patr class I histocompatibility antigen, A-126 alpha chain-like [K06751]
- 112313876: patr class I histocompatibility antigen, B-1 alpha chain-like [K06751]
- 112313879: LOW QUALITY PROTEIN: HLA class I histocompatibility antigen, B-39 alpha chain-like [K06751]
- 112313880: HLA class I histocompatibility antigen, B-15 alpha chain-like [K06751]
- 112314045: HLA class I histocompatibility antigen, A-36 alpha chain-like isoform X1 [K06751]
- 112314059: saoe class I histocompatibility antigen, A alpha chain-like isoform X1 [K06751]
- 112314061: patr class I histocompatibility antigen, A-126 alpha chain-like isoform X1 [K06751]
- 112314062: HLA class I histocompatibility antigen, B-48 alpha chain-like [K06751]
- 112314063: patr class I histocompatibility antigen, A-126 alpha chain-like [K06751]
- 112314064: patr class I histocompatibility antigen, A-126 alpha chain-like [K06751]
- 112302159: DLA class II histocompatibility antigen, DR-1 beta chain-like [K06752]
- 112302160: SLA class II histocompatibility antigen, DQ haplotype D alpha chain-like [K06752]
- 112302240: HLA class II histocompatibility antigen, DM beta chain isoform X1 [K06752]
- 112302328: HLA class II histocompatibility antigen, DR alpha chain [K06752]
- 112302354: HLA class II histocompatibility antigen, DM alpha chain [K06752]
- SEC61G (112306926): protein transport protein Sec61 subunit gamma [K07342]
- 112301743: tubulin alpha-3 chain-like [K07374]
- 112301806: tubulin alpha-3 chain [K07374]
- TUBA4A (112307747): tubulin alpha-4A chain [K07374]
- 112307926: tubulin alpha-1D chain-like [K07374]
- TUBA8 (112311601): tubulin alpha-8 chain [K07374]
- 112318375: tubulin alpha-1C chain [K07374]
- 112318638: tubulin alpha-1A chain [K07374]
- TUBA1B (112318639): tubulin alpha-1B chain [K07374]
- TUBAL3 (112321272): tubulin alpha chain-like 3 [K07374]
- TUBB3 (112296747): LOW QUALITY PROTEIN: tubulin beta-3 chain [K07375]
- TUBB2B (112297548): tubulin beta-2B chain [K07375]
- TUBB2A (112297549): tubulin beta-2A chain [K07375]
- TUBB (112302104): tubulin beta chain [K07375]
- TUBB1 (112303881): tubulin beta-1 chain [K07375]
- TUBB4B (112306332): tubulin beta-4B chain [K07375]
- TUBB4A (112312455): tubulin beta-4A chain [K07375]
- TUBB6 (112322846): tubulin beta-6 chain [K07375]
- RAC2 (112321719): ras-related C3 botulinum toxin substrate 2 [K07860]
- RAB27A (112311850): Ras-related protein Rab-27A [K07885]
- RAB27B (112322661): ras-related protein Rab-27B [K07886]
- RAB5A (112309570): ras-related protein Rab-5A [K07887]
- RAB5B (112319058): ras-related protein Rab-5B [K07888]
- RAB5C (112298559): ras-related protein Rab-5C [K07889]
- RAB7A (112322754): ras-related protein Rab-7a [K07897; EC 3.6.5.2]
- RAB7B (112314978): Ras-related protein Rab-7B [K07898]
- CYBA (112300849): cytochrome b-245 light chain [K08009]
- NCF2 (112296739): neutrophil cytosol factor 2 isoform X1 [K08010]
- NCF1 (112314894): neutrophil cytosol factor 1 [K08011]
- NCF4 (112321854): neutrophil cytosol factor 4 [K08012]
- CANX (112296374): calnexin [K08054]
- CALR (112301566): calreticulin [K08057]
- PIK3R4 (112309598): phosphoinositide 3-kinase regulatory subunit 4 [K08333; EC 2.7.11.1]
- BECN1 (112298578): beclin-1 [K08334]
- BECN2 (112318767): beclin-2 [K08334]
- ATG12 (112307208): ubiquitin-like protein ATG12 [K08336]
- ATG7 (112301131): ubiquitin-like modifier-activating enzyme ATG7 [K08337]
- ATG5 (112296984): autophagy-related protein 5 [K08339]
- GABARAPL2 (112300737): gamma-aminobutyric acid receptor-associated protein-like 2 [K08341]
- GABARAP (112308640): gamma-aminobutyric acid receptor-associated protein [K08341]
- GABARAPL1 (112321793): gamma-aminobutyric acid receptor-associated protein-like 1 [K08341]
- ATG4A (112296842): cysteine protease ATG4A isoform X1 [K08342; EC 3.4.22.-]
- ATG4D (112301403): cysteine protease ATG4D [K08342; EC 3.4.22.-]
- ATG4B (112307890): cysteine protease ATG4B [K08342; EC 3.4.22.-]
- ATG4C (112309177): cysteine protease ATG4C isoform X1 [K08342; EC 3.4.22.-]
- ATG3 (112320544): ubiquitin-like-conjugating enzyme ATG3 [K08343]
- STX7 (112297068): syntaxin-7 [K08488]
- STX18 (112316727): syntaxin 18 [K08492]
- SNAP23 (112311280): synaptosomal-associated protein 23 [K08508]
- VAMP7 (112308198): vesicle-associated membrane protein 7 [K08515]
- 112317735: vesicle-associated membrane protein 714-like [K08515]
- SEC22B (112313690): vesicle transport protein SEC22 [K08517]
- OLR1 (112321960): oxidised low-density lipoprotein receptor 1 [K08763]
- SEC61B (112304451): protein transport protein Sec61 subunit beta [K09481]
- COLEC12 (112322922): collectin sub-family member 12 [K10062]
- 112305631: pulmonary surfactant-associated protein A [K10067]
- SFTPD (112305534): pulmonary surfactant-associated protein D [K10068]
- 112305571: pulmonary surfactant-associated protein D [K10068]
- CLEC7A (112322078): C-type lectin domain family 7 member A [K10074]
- M6PR (112321697): cation-dependent mannose-6-phosphate receptor isoform X1 [K10089]
- FCN3 (112299542): ficolin [K10104]
- 112306606: ficolin [K10104]
- TLR2 (112312607): toll-like receptor 2 [K10159]
- TLR4 (112306266): toll-like receptor 4 isoform X1 [K10160]
- TLR6 (112316766): toll-like receptor 6 [K10169]
- DYNC1H1 (112311986): cytoplasmic dynein 1 heavy chain 1 [K10413]
- DYNC2H1 (112314288): LOW QUALITY PROTEIN: cytoplasmic dynein 2 heavy chain 1 [K10414]
- DYNC1I2 (112305777): cytoplasmic dynein 1 intermediate chain 2 isoform X1 [K10415]
- DYNC1I1 (112319860): cytoplasmic dynein 1 intermediate chain 1 isoform X1 [K10415]
- DYNC1LI2 (112300837): cytoplasmic dynein 1 light intermediate chain 2 [K10416]
- DYNC1LI1 (112309599): cytoplasmic dynein 1 light intermediate chain 1 [K10416]
- DYNC2LI1 (112297957): cytoplasmic dynein 2 light intermediate chain 1 [K10417]
- DYNLL1 (112310597): dynein light chain 1, cytoplasmic [K10418]
- 112315635: LOW QUALITY PROTEIN: dynein light chain 1, cytoplasmic-like [K10418]
- DYNLL2 (112316366): dynein light chain 2, cytoplasmic [K10418]
- DYNLRB2 (112300591): dynein light chain roadblock-type 2 [K10419]
- DYNLRB1 (112304100): dynein light chain roadblock-type 1 isoform X1 [K10419]
- DYNLT1 (112297151): dynein light chain Tctex-type 1 [K10420]
- DYNLT3 (112307621): dynein light chain Tctex-type 3 [K10420]
- DCTN2 (112319022): dynactin subunit 2 isoform X1 [K10424]
- DCTN3 (112304444): dynactin subunit 3 [K10425]
- DCTN4 (112319573): dynactin subunit 4 isoform X1 [K10426]
- DCTN5 (112304772): dynactin subunit 5 [K10427]
- DCTN6 (112306771): dynactin subunit 6 [K10428]
- MAP1LC3B (112300704): LOW QUALITY PROTEIN: microtubule-associated proteins 1A/1B light chain 3B [K10435]
- MAP1LC3A (112303948): microtubule-associated proteins 1A/1B light chain 3A [K10435]
- 112308248: microtubule-associated proteins 1A/1B light chain 3B-like [K10435]
- MAP1LC3C (112318768): microtubule-associated proteins 1A/1B light chain 3C [K10435]
- MPO (112316355): myeloperoxidase [K10789; EC 1.11.2.2]
- SEC61A2 (112322639): protein transport protein Sec61 subunit alpha isoform X1 [K10956]
- SEC61A1 (112322883): protein transport protein Sec61 subunit alpha [K10956]
- ANPEP (112305894): aminopeptidase N [K11140; EC 3.4.11.2]
- HGS (112298715): hepatocyte growth factor-regulated tyrosine kinase substrate [K12182]
- EEA1 (112314096): early endosome antigen 1 [K12478]
- FCGR2B (112297192): low affinity immunoglobulin gamma Fc region receptor II-b [K12560]
- NOS1 (112310614): nitric oxide synthase, brain isoform X1 [K13240; EC 1.14.13.39]
- STX4 (112304790): syntaxin-4 [K13502]
- VAMP2 (112308568): vesicle-associated membrane protein 2 [K13504]
- VAMP3 (112299062): vesicle-associated membrane protein 3 [K13505]
- STX12 (112299267): syntaxin-12 [K13813]
- CORO1A (112304785): coronin-1A [K13882]
- RILP (112308561): Rab-interacting lysosomal protein [K13883]
- MARCO (112313050): macrophage receptor with collagenous structure [K13884]
- SCARB1 (112310844): scavenger receptor class B member 1 [K13885]
- 112318649: lysozyme C, milk isozyme-like [K13915; EC 3.2.1.17]
- LYZ (112319069): lysozyme C [K13915; EC 3.2.1.17]
- ALB (112319963): serum albumin [K16141]
- ACTR1A (112300360): alpha-centractin [K16575]
- ACTR1B (112315190): beta-centractin [K16575]
- ACTR10 (112311341): actin-related protein 10 [K16576]
- THBS1 (112311111): thrombospondin-1 isoform X1 [K16857]
- LTF (112309586): lactotransferrin [K17283; EC 3.4.21.-]
- ATG16L1 (112307742): autophagy-related protein 16-1 [K17890]
- RUBCN (112320519): run domain Beclin-1 interacting and cysteine-rich containing protein [K19330]
- RABGEF1 (112314800): Rab5 GDP/GTP exchange factor [K20131]
- OSBPL2 (112304024): oxysterol-binding protein-related protein 1/2 [K20174]
- OSBPL1A (112322561): oxysterol-binding protein-related protein 1/2 [K20174]
- VPS11 (112314329): vacuolar protein sorting-associated protein 11 [K20179]
- VPS16 (112303993): vacuolar protein sorting-associated protein 16 [K20180]
- VPS18 (112311860): vacuolar protein sorting-associated protein 18 [K20181]
- VPS33A (112310660): vacuolar protein sorting-associated protein 33A [K20182]
- VPS39 (112311124): Vam6/Vps39-like protein vacuolar protein sorting-associated protein 39 [K20183]
- VPS41 (112302807): vacuolar protein sorting-associated protein 41 [K20184]
- MON1B (112300733): vacuolar fusion protein MON1 [K20195]
- MON1A (112309630): vacuolar fusion protein MON1 [K20195]
- ATG16L2 (112315916): autophagy-related protein 16-2 [K20868]
- LCN2 (112306415): lipocalin 2 [K21129]
- UVRAG (112315832): UV radiation resistance-associated gene protein [K21249]
- CYBB (112307613): cytochrome b-245 heavy chain [K21421; EC 1.-.-.-]
- HVCN1 (112310799): voltage-gated hydrogen channel 1 [K22644]
- DNM2 (112301362): dynamin-2 isoform X1 [K23484; EC 3.6.5.5]
- BPI (112304115): bactericidal permeability-increasing protein [K25374]
- 112319476: T-cell immunoglobulin and mucin domain-containing protein 4 [K26936]
- CCZ1 (112319621): vacuolar fusion protein CCZ1, animal type [K27045]
- GAPVD1 (112306225): GTPase-activating protein and VPS9 domain-containing protein 1 [K27566]
